Glycogen biosynthesis in Urocitellus parryii

Class: Glycan biosynthesis. Proteins placed by automatic annotation (unreviewed entries).

Member: glycogen(starch) synthase (EC 2.4.1.11). Genes: GYS2 (A0A8D2H018), GYS1 (A0A8D2HU10)
  [(1->4)-alpha-D-glucosyl](n) + UDP-alpha-D-glucose = [(1->4)-alpha-D-glucosyl](n+1) + UDP + H(+) [RHEA:18549]
Member: UTP--glucose-1-phosphate uridylyltransferase (EC 2.7.7.9). Genes: UGP2 (A0A8D2HCU4)
  alpha-D-glucose 1-phosphate + UTP + H(+) = UDP-alpha-D-glucose + diphosphate [RHEA:19889]
